# Glycosylphosphatidylinositol (GPI)-anchor biosynthesis - Symphalangus syndactylus (siamang)
KEGG pathway ssyn00563
Organism: Symphalangus syndactylus (siamang) (Eukaryotes > Animals > Mammals > Primates)
Projected from a reference pathway through KEGG orthologs, so not all of it need apply to this organism.
Class: Metabolism > Glycan biosynthesis and metabolism

[GPI-anchor remodeling (module M00983, complete in this genome)]
1) C22970 => C22971. C22970 + H2O <=> C22971 + Hexadecanoic acid (R13398, EC 3.-.-.-). Catalysed by GPI inositol-deacylase: PGAP1 (129488223).
2) C22971 => C22963. C22971 + H2O <=> C22963 + Ethanolamine phosphate (R13399, EC 3.1.-.-). Catalysed by ethanolamine phosphate phosphodiesterase: MPPE1 (129460593).
3) C22963 => C22964. C22963 + H2O <=> C22964 + Unsaturated fatty acid (R13394, EC 3.1.1.-). Catalysed by post-GPI attachment to proteins factor 3: PGAP3 (129469701).
4) C22964 => C22965. C22964 + Stearoyl-CoA <=> C22965 + CoA (R13396, EC 2.3.1.-). Catalysed by post-GPI attachment to proteins factor 2: PGAP2 (129484571).

[GPI-anchor biosynthesis, core oligosaccharide (module M00065, partly present)]
1) 1-Phosphatidyl-D-myo-inositol => (GlcNAc)1 (Ino-P)1. UDP-N-acetyl-D-glucosamine + 1-Phosphatidyl-D-myo-inositol <=> UDP + G00143 (R05916, EC 2.4.1.198). Catalysed by phosphatidylinositol N-acetylglucosaminyltransferase subunit A: 129460257, PIGA (129475708); phosphatidylinositol N-acetylglucosaminyltransferase subunit H: PIGH (129487759); phosphatidylinositol N-acetylglucosaminyltransferase subunit C: PIGC (134734550); phosphatidylinositol N-acetylglucosaminyltransferase subunit Q: PIGQ (129462318); phosphatidylinositol N-acetylglucosaminyltransferase subunit P: 129474416, PIGP (129482985); dolichol phosphate-mannose biosynthesis regulatory protein: DPM2 (129478846); phosphatidylinositol N-acetylglucosaminyltransferase subunit Y: PIGY (134731512), 134737411.
2) (GlcNAc)1 (Ino-P)1 => (GlcN)1 (Ino-P)1. G00143 + H2O <=> G00144 + Acetate (R05917, EC 3.5.1.89). Catalysed by N-acetylglucosaminylphosphatidylinositol deacetylase: PIGL (129470742).
3) (GlcN)1 (Ino-P)1 => (GlcN)1 (Ino(acyl)-P)1. Reaction R05918. No gene is listed for this step.
4) (GlcN)1 (Ino(acyl)-P)1 => (GlcN)1 (Ino(acyl)-P)1 (Man)1. Dolichyl phosphate D-mannose + G00145 <=> Dolichyl phosphate + G00146 (R05919, EC 2.4.1.-). Catalysed by GPI mannosyltransferase 1 subunit M: PIGM (134733967); GPI mannosyltransferase 1 subunit X: PIGX (134732866).
5) (GlcN)1 (Ino(acyl)-P)1 (Man)1 <=> (GlcN)1 (Ino(acyl)-P)1 (Man)2. G00146 + Dolichyl phosphate D-mannose <=> G13128 + Dolichyl phosphate (R12350, EC 2.4.1.-). Catalysed by GPI mannosyltransferase 2: PIGV (129471976).
6) (GlcN)1 (Ino(acyl)-P)1 (Man)2 <=> (GlcN)1 (Ino(acyl)-P)1 (Man)2 (EtN)1 (P)1. G13128 + Phosphatidylethanolamine <=> G00148 + 1,2-Diacyl-sn-glycerol (R12351, EC 2.7.-.-). Catalysed by GPI ethanolamine phosphate transferase 1: PIGN (129492246).
7) (GlcN)1 (Ino(acyl)-P)1 (Man)2 (EtN)1 (P)1 => (GlcN)1 (Ino(acyl)-P)1 (Man)3 (EtN)1 (P)1. Dolichyl phosphate D-mannose + G00148 <=> Dolichyl phosphate + G00149 (R05922, EC 2.4.1.-). Catalysed by GPI mannosyltransferase 3: PIGB (129482802).
8) (GlcN)1 (Ino(acyl)-P)1 (Man)3 (EtN)1 (P)1 => (GlcN)1 (Ino(acyl)-P)1 (Man)3 (EtN)2 (P)2. Phosphatidylethanolamine + G00149 <=> 1,2-Diacyl-sn-glycerol + G13044 (R08107, EC 2.7.-.-). Catalysed by GPI ethanolamine phosphate transferase 2/3 subunit F: PIGF (129463150); GPI ethanolamine phosphate transferase 3 subunit O: PIGO (129490209).
9) (GlcN)1 (Ino(acyl)-P)1 (Man)3 (EtN)2 (P)2 => (GlcN)1 (Ino(acyl)-P)1 (Man)3 (EtN)3 (P)3. Phosphatidylethanolamine + G13044 <=> 1,2-Diacyl-sn-glycerol + G13152 (R12702, EC 2.7.-.-). Catalysed by GPI ethanolamine phosphate transferase 2/3 subunit F: PIGF; ethanolamine phosphate transferase 2 subunit G: PIGG (129464580).

[Further reactions]
* (GlcN)1 (Ino-P)1 => 6-(alpha-D-glucosaminyl)-1D-myo-inositol. G00144 + H2O <=> 6-(alpha-D-glucosaminyl)-1D-myo-inositol + Phosphatidate (R06623, EC 3.1.4.50). Catalysed by glycosylphosphatidylinositol phospholipase D: GPLD1 (129472852).
* Dolichyl phosphate D-mannose + (GlcN)1 (Ino(acyl)-P)1 (Man)3 (EtN)1 (P)1 => (GlcN)1 (Ino(acyl)-P)1 (Man)4 (EtN)1 (P)1. Dolichyl phosphate D-mannose + G00149 <=> Dolichyl phosphate + G00140 (R07129, EC 2.4.1.-). Catalysed by GPI mannosyltransferase 4: PIGZ (134733206).
* (GlcN)1 (Ino(acyl)-P)1 (Man)4 (EtN)1 (P)1 + Phosphatidylethanolamine => (GlcN)1 (Ino(acyl)-P)1 (Man)4 (EtN)2 (P)2. Phosphatidylethanolamine + G00140 <=> 1,2-Diacyl-sn-glycerol + G00141 (R05923, EC 2.7.-.-). Catalysed by GPI ethanolamine phosphate transferase 2/3 subunit F: PIGF; GPI ethanolamine phosphate transferase 3 subunit O: PIGO.
* (GlcN)1 (Ino(acyl)-P)1 (Man)4 (EtN)2 (P)2 + Phosphatidylethanolamine => (GlcN)1 (Ino(acyl)-P)1 (Man)4 (EtN)3 (P)3. Phosphatidylethanolamine + G00141 <=> 1,2-Diacyl-sn-glycerol + G00151 (R05924, EC 2.7.-.-). Catalysed by GPI ethanolamine phosphate transferase 2/3 subunit F: PIGF; ethanolamine phosphate transferase 2 subunit G: PIGG.
* C22972 => Hexadecanoic acid + C22966. C22972 + H2O <=> C22966 + Hexadecanoic acid (R12687, EC 3.-.-.-). Catalysed by GPI inositol-deacylase: PGAP1.
* C22966 => C22967. C22966 + H2O <=> C22967 + Unsaturated fatty acid (R13395, EC 3.1.1.-). Catalysed by post-GPI attachment to proteins factor 3: PGAP3.
* (GlcN)1 (Man)3 (EtN)2 (P)2 (protein)1 (Ino-P)1 => (GalNAc)1 (GlcN)1 (Man)3 (EtN)2 (P)2 (protein)1 (Ino-P)1. UDP-N-acetyl-D-galactosamine + G13046 <=> UDP + G13350 (R13390). Catalysed by post-GPI attachment to proteins factor 4: PGAP4 (129479092).
* (GalNAc)1 (GlcN)1 (Man)3 (EtN)2 (P)2 (protein)1 (Ino-P)1 => (Gal)1 (GalNAc)1 (GlcN)1 (Man)3 (EtN)2 (P)2 (protein)1 (Ino-P)1. UDP-D-galactose + G13350 <=> UDP + G13351 (R13391, EC 2.4.1.62). Catalysed by ganglioside galactosyltransferase: B3GALT4 (129473739).

[Other genes on the map]
* 129462950: GPI-anchor transamidase subunit GAA1 [K05289]
* GPAA1 (129486923): GPI-anchor transamidase subunit GAA1 [K05289]
* 134731320: GPI-anchor transamidase subunit GAA1 [K05289]
* PIGK (134733665): GPI-anchor transamidase subunit K [K05290]
* PIGS (129469868): GPI-anchor transamidase subunit S [K05291]
* PIGT (129474109): GPI-anchor transamidase subunit T [K05292]
* PIGU (129474540): GPI-anchor transamidase subunit U [K05293]

[Modules complete in this genome]
* GPI-anchor remodeling (M00983)
